A KEGG organism pathway
Organism: Chloracidobacterium validum (Prokaryotes > Bacteria > Acidobacteriota > Chloracidobacterium)
Projected from a reference pathway through KEGG orthologs, so not all of it need apply to this organism.

Reaction sequence 1 (genes listed for only part of it)
1) 3-Phospho-D-glycerate => 3-Phosphonooxypyruvate. 3-Phospho-D-glycerate + NAD+ <=> 3-Phosphonooxypyruvate + NADH + H+ (R01513, EC 1.1.1.95). Catalysed by D-3-phosphoglycerate dehydrogenase / 2-oxoglutarate reductase: J8C06_05875.
2) 3-Phosphonooxypyruvate => O-Phospho-L-serine. O-Phospho-L-serine + 2-Oxoglutarate <=> 3-Phosphonooxypyruvate + L-Glutamate (R04173, EC 2.6.1.52). Catalysed by phosphoserine aminotransferase: serC (J8C06_05955).
3) O-Phospho-L-serine => L-Serine. Reaction R00582. No gene is listed for this step.

Further reactions
* Glycine => L-Serine. 5,10-Methylenetetrahydrofolate + Glycine + H2O <=> Tetrahydrofolate + L-Serine (R00945, EC 2.1.2.1). Catalysed by glycine hydroxymethyltransferase: J8C06_05205.
* 2-Phospho-D-glycerate <=> Phosphoenolpyruvate. 2-Phospho-D-glycerate <=> Phosphoenolpyruvate + H2O (R00658, EC 4.2.1.11). Catalysed by enolase 1/2/3: eno (J8C06_02675).
* Phosphoenolpyruvate => Oxaloacetate. Orthophosphate + Oxaloacetate <=> H2O + Phosphoenolpyruvate + CO2 (R00345, EC 4.1.1.31). Catalysed by phosphoenolpyruvate carboxylase: J8C06_11055.
* Oxaloacetate => (S)-Malate. (S)-Malate + NAD+ <=> Oxaloacetate + NADH + H+ (R00342, EC 1.1.1.37). Catalysed by malate dehydrogenase: mdh (J8C06_11225).
* Acetate <=> Acetyl phosphate. ATP + Acetate <=> ADP + Acetyl phosphate (R00315, EC 2.7.2.1). Catalysed by acetate kinase: J8C06_14875.
* Acetyl phosphate <=> Acetyl-CoA. Acetyl-CoA + Orthophosphate <=> CoA + Acetyl phosphate (R00230, EC 2.3.1.8). Catalysed by phosphate acetyltransferase: pta (J8C06_02270).
* Acetate <=> Acetyl-CoA. ATP + Acetate + CoA <=> AMP + Diphosphate + Acetyl-CoA (R00235, EC 6.2.1.1). Catalysed by acetyl-CoA synthetase: acs (J8C06_11790).
* (2R)-3-Sulfolactate => 3-Sulfopyruvate. (2R)-3-Sulfolactate + NAD+ <=> 3-Sulfopyruvate + NADH + H+ (R07136, EC 1.1.1.37). Catalysed by malate dehydrogenase: mdh.
* Glycerone phosphate <=> D-Fructose 1,6-bisphosphate. D-Fructose 1,6-bisphosphate <=> Glycerone phosphate + D-Glyceraldehyde 3-phosphate (R01068, EC 4.1.2.13). Catalysed by fructose-bisphosphate aldolase, class I: J8C06_07180.
* D-Fructose 1,6-bisphosphate => D-Fructose 6-phosphate. D-Fructose 1,6-bisphosphate + H2O <=> D-Fructose 6-phosphate + Orthophosphate (R00762, EC 3.1.3.11). Catalysed by fructose-1,6-bisphosphatase II / sedoheptulose-1,7-bisphosphatase: glpX (J8C06_05550).
* D-Fructose 6-phosphate => D-Fructose 1,6-bisphosphate. ATP + D-Fructose 6-phosphate <=> ADP + D-Fructose 1,6-bisphosphate (R00756, EC 2.7.1.11). Catalysed by 6-phosphofructokinase 1: J8C06_12270; ATP-dependent phosphofructokinase / diphosphate-dependent phosphofructokinase: J8C06_02370.
* L-Serine => 5,10-Methylenetetrahydromethanopterin. L-Serine + 5,6,7,8-Tetrahydromethanopterin <=> 5,10-Methylenetetrahydromethanopterin + Glycine + H2O (R09099, EC 2.1.2.1). Catalysed by glycine hydroxymethyltransferase: J8C06_05205.
* 2-Phospho-D-glycerate <=> 3-Phospho-D-glycerate (R01518, EC 5.4.2.11). Catalysed by 2,3-bisphosphoglycerate-dependent phosphoglycerate mutase: J8C06_10010.
* Pyruvate => Phosphoenolpyruvate. ATP + Pyruvate + H2O <=> AMP + Phosphoenolpyruvate + Orthophosphate (R00199, EC 2.7.9.2). Catalysed by pyruvate, water dikinase: J8C06_14175.

Name of this pathway: Methane metabolism - Chloracidobacterium validum
KEGG pathway cvl00680
Class: Metabolism > Energy metabolism

Methane is metabolized principally by methanotrophs and methanogens in the global carbon cycle. Methanotrophs consume methane as the only source of carbon, while methanogens produce methane as a metabolic byproduct. Methylotrophs, which are microorganisms that can obtain energy for growth by oxidizing one-carbon compounds, such as methanol and methane, are situated between methanotrophs and methanogens. Methanogens can obtain energy for growth by converting a limited number of substrates to methane under anaerobic conditions. Three types of methanogenic pathways are known: CO2 to methane, methanol to methane, and acetate to methane. Methanogens use 2-mercaptoethanesulfonate (CoM; coenzyme M) as the terminal methyl carrier in methanogenesis and have four enzymes for CoM biosynthesis. Coenzyme B-Coenzyme M heterodisulfide reductase (Hdr), requiring for the final reaction steps of methanogenic pathway, is divided into two types: cytoplasmic HdrABC in most methanogens and membrane-bound HdrED in Methanosarcina species. In methanotrophs and methyltrophs methane is oxidized to form formaldehyde, which is at the diverging point for further oxidation to CO2 for energy source and assimilation for biosynthesis. There are three pathways that convert formaldehyde to C2 or C3 compounds: serine pathway, ribulose monophosphate pathway, and xylulose monophosphate pathway. The first two pathways are found in prokaryotes and the third is found in yeast. As a special case of methylotrophs, various amines can be used as carbon sources in trimethylamine metabolism.
